Tyrosine metabolism - Corylus avellana (European hazelnut)
KEGG pathway cave00350
Organism: Corylus avellana (European hazelnut) (Eukaryotes > Plants > Eudicots > Birch family)
Derived from the reference map by orthology, which does not show that the pathway is active here.
Class: Metabolism > Amino acid metabolism

[Tyrosine degradation, tyrosine => homogentisate (module M00044, complete in this genome)]
(1) L-Tyrosine <=> 3-(4-Hydroxyphenyl)pyruvate. L-Tyrosine + 2-Oxoglutarate <=> 3-(4-Hydroxyphenyl)pyruvate + L-Glutamate (R00734, EC 2.6.1.1, 2.6.1.5, 2.6.1.9). Catalysed by aspartate aminotransferase, chloroplastic: ASP5 (132190133); tyrosine aminotransferase: TAT7 (132175586), 132180545, 132180547, 132181414, 132181756, 132182777; histidinol-phosphate aminotransferase: 132184293; aspartate aminotransferase, cytoplasmic: ASP3 (132190101); aspartate aminotransferase, mitochondrial: ASP1 (132180990), 132192364, 132161598; bifunctional aspartate aminotransferase and glutamate/aspartate-prephenate aminotransferase: AAT (132165269).
(2) 3-(4-Hydroxyphenyl)pyruvate => Homogentisate. 3-(4-Hydroxyphenyl)pyruvate + Oxygen <=> Homogentisate + CO2 (R02521, EC 1.13.11.27). Catalysed by 4-hydroxyphenylpyruvate dioxygenase: PDS1 (132180994).
(3) Homogentisate => 4-Maleylacetoacetate. Homogentisate + Oxygen <=> 4-Maleylacetoacetate (R02519, EC 1.13.11.5). Catalysed by homogentisate 1,2-dioxygenase: HGO (132176393).
(4) 4-Maleylacetoacetate <=> 4-Fumarylacetoacetate (R03181, EC 5.2.1.2). Catalysed by maleylacetoacetate isomerase: 132178823.
(5) 4-Fumarylacetoacetate => Acetoacetate + Fumarate. Acetoacetate + Fumarate <=> 4-Fumarylacetoacetate + H2O (R01364, EC 3.7.1.2). Catalysed by fumarylacetoacetase: 132170162, 132170441.

[Further reactions]
* 3,4-Dihydroxy-L-phenylalanine => Dopamine. 3,4-Dihydroxy-L-phenylalanine <=> Dopamine + CO2 (R02080, EC 4.1.1.28). Catalysed by aromatic-L-amino-acid/L-tryptophan decarboxylase: 132165824, AAS (132166494), 132169493, 132169494, 132181322, 132171402, 132171816, 132171964.
* L-Tyrosine => 3,4-Dihydroxy-L-phenylalanine. Oxygen + 2 L-Tyrosine <=> 2 3,4-Dihydroxy-L-phenylalanine (R00031, EC 1.10.3.1). Catalysed by polyphenol oxidase: 132168446, 132170223, 132171608, 132171825, 132172505.
* 3,4-Dihydroxy-L-phenylalanine => Dopaquinone. Oxygen + 2 3,4-Dihydroxy-L-phenylalanine <=> 2 Dopaquinone + 2 H2O (R00045, EC 1.10.3.1). Catalysed by polyphenol oxidase: 132168446, 132170223, 132171608, 132171825, 132172505.
* 3-(3,4-Dihydroxyphenyl)pyruvate => (R)-3-(3,4-Dihydroxyphenyl)lactate. (R)-3-(3,4-Dihydroxyphenyl)lactate + NAD+ <=> 3-(3,4-Dihydroxyphenyl)pyruvate + NADH + H+ (R03373, EC 1.1.1.237). Catalysed by hydroxyphenylpyruvate reductase: 132187251.
* 3-(3,4-Dihydroxyphenyl)pyruvate => (R)-3-(3,4-Dihydroxyphenyl)lactate. (R)-3-(3,4-Dihydroxyphenyl)lactate + NADP+ <=> 3-(3,4-Dihydroxyphenyl)pyruvate + NADPH + H+ (R12252, EC 1.1.1.237). Catalysed by hydroxyphenylpyruvate reductase: 132187251.
* L-Tyrosine => Tyramine. L-Tyrosine <=> Tyramine + CO2 (R00736, EC 4.1.1.28). Catalysed by aromatic-L-amino-acid/L-tryptophan decarboxylase: 132165824, AAS, 132169493, 132169494, 132181322, 132171402, 132171816, 132171964.
* Tyramine => 4-Hydroxyphenylacetaldehyde. Tyramine + H2O + Oxygen <=> 4-Hydroxyphenylacetaldehyde + Ammonia + Hydrogen peroxide (R02382, EC 1.4.3.21). Catalysed by primary-amine oxidase: 132175997, 132187212, 132187221, AO1 (132187229), 132178272, 132178365, 132189263, 132180026, 132175042.
* 3-Fumarylpyruvate => Pyruvate + Fumarate. 3-Fumarylpyruvate + H2O <=> Fumarate + Pyruvate (R01085, EC 3.7.1.5). Catalysed by acylpyruvate hydrolase: 132190042.
* L-Tyrosine => Dopaquinone. 3,4-Dihydroxy-L-phenylalanine + L-Tyrosine + Oxygen <=> Dopaquinone + 3,4-Dihydroxy-L-phenylalanine + H2O (R02078, EC 1.10.3.1). Catalysed by polyphenol oxidase: 132168446, 132170223, 132171608, 132171825, 132172505.
* 3-(4-Hydroxyphenyl)pyruvate <=> 2-Hydroxy-3-(4-hydroxyphenyl)propenoate (R03342, EC 5.3.2.1). Catalysed by phenylpyruvate tautomerase: 132189945.
* Dopamine => 3,4-Dihydroxyphenylacetaldehyde. Dopamine + H2O + Oxygen <=> 3,4-Dihydroxyphenylacetaldehyde + Ammonia + Hydrogen peroxide (R04300, EC 1.4.3.21). Catalysed by primary-amine oxidase: 132175997, 132187212, 132187221, AO1, 132178272, 132178365, 132189263, 132180026, 132175042.
* (R)-3-(4-Hydroxyphenyl)lactate <=> 3-(4-Hydroxyphenyl)pyruvate. (R)-3-(4-Hydroxyphenyl)lactate + NAD+ <=> 3-(4-Hydroxyphenyl)pyruvate + NADH + H+ (R03337, EC 1.1.1.237). Catalysed by hydroxyphenylpyruvate reductase: 132187251.
* (R)-3-(4-Hydroxyphenyl)lactate <=> 3-(4-Hydroxyphenyl)pyruvate. (R)-3-(4-Hydroxyphenyl)lactate + NADP+ <=> 3-(4-Hydroxyphenyl)pyruvate + NADPH + H+ (R03339, EC 1.1.1.237). Catalysed by hydroxyphenylpyruvate reductase: 132187251.
* 3,4-Dihydroxyphenylethyleneglycol <=> 3,4-Dihydroxymandelaldehyde. 3,4-Dihydroxyphenylethyleneglycol + NAD+ <=> 3,4-Dihydroxymandelaldehyde + NADH + H+ (R04880, EC 1.1.1.1). Catalysed by alcohol dehydrogenase: 132183949, 132185187, 132174846; S-(hydroxymethyl)glutathione dehydrogenase / alcohol dehydrogenase: 132189734, 132189779, HOT5 (132165797), 132179190, 132179206, 132191072, 132191073, 132167661, 132168805; alcohol dehydrogenase class-P: 132183771.

[Modules complete in this genome]
* Tyrosine degradation, tyrosine => homogentisate (M00044)
